Butanoate metabolism in Fructobacillus fructosus KCTC 3544 DSM 20349
Subsystem of EMBL GEMs Fructobacillus fructosus KCTC 3544 DSM 20349, a genome-scale metabolic model of Fructobacillus fructosus KCTC 3544 DSM 20349. It holds 3 reactions and 1 gene.
The model file names no subsystems; reactions are grouped by the subsystem or pathway that their identifiers have in BiGG, VMH, KEGG or MetaCyc, so a group may be only a fragment of its pathway.

1. Butyrate kinase, EC 2.7.2.7
   ATP + Butyrate (n-C4:0) -> ADP + Butanoyl phosphate  (cytosol)

2. Phosphate butyryltransferase, EC 2.3.1.19
   Butanoyl-CoA + Phosphate <-> CoA + Butanoyl phosphate  (cytosol)
   Genes: pta [WP_010691535_1]

3. HCO3 equilibration reaction, EC 4.2.1.1
   CO2 + H2O <-> H+ + Bicarbonate  (cytosol)
   Genes: none (spontaneous)